# RNA biosynthesis > RNA polymerase II-dependent transcription > transcription co-activation > MEDIATOR complex > regulatory kinase module > component CDK8

Organism: Fragaria vesca
Source: MapMan bin assignment (PLAZA 5.0)

Genes assigned to this bin (1):
- FvH4_1g25340

Identifier: 15.3.4.4.4.3
Parent bin: RNA biosynthesis > RNA polymerase II-dependent transcription > transcription co-activation > MEDIATOR complex > regulatory kinase module
